Glycerolipid metabolism - Thermomonas brevis
KEGG pathway tbv00561
Organism: Thermomonas brevis (Prokaryotes > Bacteria > other Gammaproteobacteria > Thermomonas)
The steps and any description are KEGG's general ones. This genome's genes are matched to them by orthology.
Class: Metabolism > Lipid metabolism

[Reactions]
* sn-Glycerol 3-phosphate => 1-Acyl-sn-glycerol 3-phosphate. sn-Glycerol 3-phosphate + Acyl-CoA <=> 1-Acyl-sn-glycerol 3-phosphate + CoA (R00851, EC 2.3.1.15). Catalysed by glycerol-3-phosphate O-acyltransferase: plsB (H9L17_07920).
* 1,2-Diacyl-sn-glycerol => Triacylglycerol. Triacylglycerol + CoA <=> 1,2-Diacyl-sn-glycerol + Acyl-CoA (R02251, EC 2.3.1.20). Catalysed by wax synthase / diacylglycerol O-acyltransferase: H9L17_15240.
* 1,2-Diacyl-sn-glycerol => Phosphatidate. ATP + 1,2-Diacyl-sn-glycerol <=> ADP + Phosphatidate (R02240, EC 2.7.1.107). Catalysed by diacylglycerol kinase (ATP): H9L17_11685.
* Glycerol <=> D-Glyceraldehyde. Glycerol + NADP+ <=> D-Glyceraldehyde + NADPH + H+ (R01041, EC 1.1.1.2). Catalysed by alcohol dehydrogenase (NADP+): H9L17_01430.
